Glycerol degradation via glycerol kinase pathway in Rhizobium etli CFN 42

Class: Polyol metabolism. Proteins placed by automatic annotation (unreviewed entries).

Sub-pathway: sn-glycerol 3-phosphate from glycerol
Step 1 of 1: glycerol kinase (EC 2.7.1.30). Genes: glpKb (RHE_PB00026, Q2K1V6), glpKch2 (RHE_CH03122, Q2K5J8)
  glycerol + ATP = sn-glycerol 3-phosphate + ADP + H(+) [RHEA:21644]
